EMBL GEMs Labilibacter marinus Y11: Exchange and demand reactions
Organism: Labilibacter marinus Y11
166 reactions.

Boundary reactions, extracellular space, both ways: D-Glucose; H2O; 1,4-alpha-D-glucan; H+; 2-Phosphoglycolate; L-Leucine; 3-Methylbutanoic acid; L-alanine-D-glutamate-meso-2,6-diaminoheptanedioate; 4-Aminobenzoate; L-Alanine; Chloride; L-alanine-D-glutamate-meso-2,6-diaminoheptanedioate-D-alanine; 5-Methylthio-D-ribose; L-Arabinose; Acetaldehyde; Acetate; Phosphate; Adenosine; Ammonium; Adenine; L-Malate; D-Alanyl-D-alanine; L-Asparagine; D-Alanine; L-Glutamine; Glycine; Allantoin; Cys-Gly; Maltose; Amylose (n=300 repeat units, alpha-1,4-glc); N-Acetyl-D-glucosamine(anhydrous)N-Acetylmuramic acid; D Arabinose; Fe3+; L-Lysine; Potassium; L-Proline; Cellobiose; Methanol; Alpha Methyl D glucoside; Beta Methylglucoside; Butyrate (n-C4:0); Calcium; Choline sulfate; Citrate; Magnesium; Mn2+; Co2+; Zinc; Succinate; Formate; Oxalate; CO2; Cytosine; Cu2+; Hydrogen cyanide; O2; L-Glutamate; Cytidine; Deoxyadenosine; Decanoate (n-C10:0); Deoxycytidine; Dodecanoate (n-C12:0); Dihydroxyacetone; Dimethyl sulfide; Dimethyl sulfoxide; D-Serine; Deoxyuridine; Phosphoethanolamine KDO(2)-lipid (A); D-Galacturonate; Hexadecanoate (n-C16:0); Hexadecenoate (n-C16:1); Octadecanoate (n-C18:0); Octadecenoate (n-C18:1); Tetradecanoate (n-C14:0); Ethanolamine; Ethanol; H2; Fe2+; Enterochelin; Fe-enterobactin; Folate; D-Fructose; L-Fucose; D-Galactose; D-Galactonate; Galactomannan(n=4 repeat units mannose, alpha-1,4 man); Galactomannan (n=600 repeat units mannose, alpha-1,4 man); Galactomannan(n=6 repeat units mannose, alpha-1,4 man); Galactitol; Reduced glutathione; D-Glucuronate; Beta-1,3/1,4-glucan (Barley, n=6, Glc beta1->3,4 Glc); Beta-1,3/1,4-glucan (Barley, n=4, Glc beta1->3,4 Glc); D-Glyceraldehyde; Glycine betaine; Glycolate; Glycogen (n=1500 repeat units) (glc alpha 1,4/6 glc); Glycerol; 4-Amino-4-deoxy-L-arabinose modified core oligosaccharide lipid A (G. metallireducens, variant 2); Oxidized glutathione; Hydrogen peroxide; Guanine; Hydrogen sulfide; 4-Hydroxyphenylacetate; Hypoxanthine; Hexanoate (n-C6:0); Isobutyrate; L-Isoleucine; Myo-Inositol; KDO(2)-lipid IV(A); Lactose; L-alanine-L-glutamate; L-Lactate; Laminaribiose; Laminarin (n=30 repeat units, beta -1,3 glc); L-Lyxose; D-Malate; Maltoheptaose; Maltohexaose; Mannotetraose; Molybdate; Methanesulfonate; Nitrogen; NMN; Nitrite; Nitrate; Uridine; Undecaprenyl diphosphate galactose-rhamnose-mannose-abequose-acetyl; Octanoate (n-C8:0); Propionate (n-C3:0); L-Prolinylglycine; Pyruvate; Sulfate; L-Valine; Raffinose; Spermidine; Thiocyanate; Urea; L-Rhamnose; Salmochelin-S4-Fe-III; Salmochelin-S4; D-Sorbitol; Sulfite; Sulfur; Sucrose; D-tartrate; L-tartrate; Thymidine; Toluene; Thiosulfate.
Boundary reactions, extracellular space, both ways: Tetradecenoate (n-C14:1); Uracil; Xanthosine; Xylan (12 backbone units, 3 glcur side chain); Xylan (4 backbone units, 1 glcur side chain); Xylan (8 backbone units, 2 glcur side chain); Xylotriose; D-Xylose; Xylobiose.
Boundary reactions, cytosol, leaves the system: P-Cresol; 4-Hydroxy-benzyl alcohol; 5'-deoxyribose; Bis-molybdopterin guanine dinucleotide; Heme O; Lipoate (protein bound); Siroheme.